Pathway: Glycolysis / Gluconeogenesis - Candidatus Fokinia solitaria
KEGG pathway fso00010
Organism: Candidatus Fokinia solitaria (Prokaryotes > Bacteria > Alphaproteobacteria > Fokinia)
Derived from the reference map by orthology, which does not show that the pathway is active here.
Class: Metabolism > Carbohydrate metabolism

Glycolysis is the process of converting glucose into pyruvate and generating small amounts of ATP (energy) and NADH (reducing power). It is a central pathway that produces important precursor metabolites: six-carbon compounds of glucose-6P and fructose-6P and three-carbon compounds of glycerone-P, glyceraldehyde-3P, glycerate-3P, phosphoenolpyruvate, and pyruvate. Acetyl-CoA, another important precursor metabolite, is produced by oxidative decarboxylation of pyruvate. When the enzyme genes of this pathway are examined in completely sequenced genomes, the reaction steps of three-carbon compounds from glycerone-P to pyruvate form a conserved core module, which is found in almost all organisms and which sometimes contains operon structures in bacterial genomes. Gluconeogenesis is a synthesis pathway of glucose from noncarbohydrate precursors. It is essentially a reversal of glycolysis with minor variations of alternative paths.

Pyruvate oxidation, pyruvate => acetyl-CoA (module M00307, complete in this genome):
Step 1: Pyruvate + Thiamin diphosphate => 2-(alpha-Hydroxyethyl)thiamine diphosphate. Pyruvate + Thiamin diphosphate <=> 2-(alpha-Hydroxyethyl)thiamine diphosphate + CO2 (R00014, EC 1.2.4.1). Catalysed by pyruvate dehydrogenase E1 component subunit alpha: Fsol_00618; pyruvate dehydrogenase E1 component subunit beta: Fsol_00731.
Step 2: 2-(alpha-Hydroxyethyl)thiamine diphosphate + Enzyme N6-(lipoyl)lysine <=> [Dihydrolipoyllysine-residue acetyltransferase] S-acetyldihydrolipoyllysine + Thiamin diphosphate (R03270, EC 1.2.4.1). Catalysed by pyruvate dehydrogenase E1 component subunit alpha: Fsol_00618; pyruvate dehydrogenase E1 component subunit beta: Fsol_00731.
Step 3: [Dihydrolipoyllysine-residue acetyltransferase] S-acetyldihydrolipoyllysine <=> Acetyl-CoA + Enzyme N6-(dihydrolipoyl)lysine. Acetyl-CoA + Enzyme N6-(dihydrolipoyl)lysine <=> CoA + [Dihydrolipoyllysine-residue acetyltransferase] S-acetyldihydrolipoyllysine (R02569, EC 2.3.1.12). Catalysed by pyruvate dehydrogenase E2 component (dihydrolipoyllysine-residue acetyltransferase): Fsol_00422.
* Alternative to steps 1-3: Pyruvate => Acetyl-CoA. Pyruvate + CoA + NAD+ <=> Acetyl-CoA + CO2 + NADH + H+ (R00209, EC 1.2.1.104). Catalysed by pyruvate dehydrogenase E1 component subunit alpha: Fsol_00618; pyruvate dehydrogenase E1 component subunit beta: Fsol_00731; dihydrolipoyl dehydrogenase: Fsol_00635, Fsol_00215; pyruvate dehydrogenase E2 component (dihydrolipoyllysine-residue acetyltransferase): Fsol_00422.
Step 4: Enzyme N6-(dihydrolipoyl)lysine <=> Enzyme N6-(lipoyl)lysine. Enzyme N6-(dihydrolipoyl)lysine + NAD+ <=> Enzyme N6-(lipoyl)lysine + NADH + H+ (R07618, EC 1.8.1.4). Catalysed by dihydrolipoyl dehydrogenase: Fsol_00635, Fsol_00215.

Gluconeogenesis, oxaloacetate => fructose-6P (module M00003, partly present):
Step 1: Oxaloacetate => Phosphoenolpyruvate. Reaction R00431 or R00726 or R00341. No gene is listed for this step.
Step 2: Phosphoenolpyruvate <=> 2-Phospho-D-glycerate. 2-Phospho-D-glycerate <=> Phosphoenolpyruvate + H2O (R00658, EC 4.2.1.11). Catalysed by enolase 1/2/3: Fsol_00135.
Step 3: 2-Phospho-D-glycerate <=> 3-Phospho-D-glycerate (R01518, EC 5.4.2.12). Catalysed by 2,3-bisphosphoglycerate-independent phosphoglycerate mutase: Fsol_00739.
Step 4: 3-Phospho-D-glycerate <=> 3-Phospho-D-glyceroyl phosphate. ATP + 3-Phospho-D-glycerate <=> ADP + 3-Phospho-D-glyceroyl phosphate (R01512, EC 2.7.2.3). Catalysed by phosphoglycerate kinase: Fsol_00498.
Step 5: 3-Phospho-D-glyceroyl phosphate <=> D-Glyceraldehyde 3-phosphate. D-Glyceraldehyde 3-phosphate + Orthophosphate + NAD+ <=> 3-Phospho-D-glyceroyl phosphate + NADH + H+ (R01061, EC 1.2.1.12). Catalysed by glyceraldehyde 3-phosphate dehydrogenase (phosphorylating): Fsol_00671.
Step 6: D-Glyceraldehyde 3-phosphate <=> Glycerone phosphate (R01015, EC 5.3.1.1). Catalysed by triosephosphate isomerase (TIM): Fsol_00663.
Step 7: Glycerone phosphate + D-Glyceraldehyde 3-phosphate <=> D-Fructose 1,6-bisphosphate. D-Fructose 1,6-bisphosphate <=> Glycerone phosphate + D-Glyceraldehyde 3-phosphate (R01068, EC 4.1.2.13). Catalysed by fructose-bisphosphate aldolase, class I: Fsol_00290.
Step 8: D-Fructose 1,6-bisphosphate => D-Fructose 6-phosphate. D-Fructose 1,6-bisphosphate + H2O <=> D-Fructose 6-phosphate + Orthophosphate (R00762, EC 3.1.3.11). Catalysed by fructose-1,6-bisphosphatase II / sedoheptulose-1,7-bisphosphatase: Fsol_00355.

Further reactions:
* Pyruvate <=> Phosphoenolpyruvate. ATP + Pyruvate + Orthophosphate <=> AMP + Phosphoenolpyruvate + Diphosphate (R00206, EC 2.7.9.1). Catalysed by pyruvate, orthophosphate dikinase: Fsol_00748.

Modules complete in this genome:
* Pyruvate oxidation, pyruvate => acetyl-CoA (M00307)
